CTP biosynthesis via de novo pathway in Piaya cayana

Class: Pyrimidine metabolism. Proteins placed by automatic annotation (unreviewed entries).

Sub-pathway: CTP from UDP
Step 2 of 2: CTP synthase (glutamine hydrolyzing) (EC 6.3.4.2). Genes: Ctps1 (PIACAY_R08121, A0A850X2Q9), Ctps2 (PIACAY_R07678, A0A850XJZ0)
  UTP + L-glutamine + ATP + H2O = CTP + L-glutamate + ADP + phosphate + 2 H(+) [RHEA:26426]
